Organism: Halobellus clavatus. Proteins placed by automatic annotation (unreviewed entries).

Member: GTP cyclohydrolase IV (EC 3.5.4.39). Genes: mptA (SAMN04487946_11937, A0A1H3KFZ7)
  GTP + H2O = 7,8-dihydroneopterin 2',3'-cyclic phosphate + formate + diphosphate + H(+) [RHEA:25860]
Member: beta-ribofuranosylphenol 5'-phosphate synthase (EC 2.4.2.54). Genes: SAMN04487946_10420 (A0A1H3FKW8)
  5-phospho-alpha-D-ribose 1-diphosphate + 4-hydroxybenzoate + H(+) = 4-(beta-D-ribofuranosyl)phenol 5'-phosphate + CO2 + diphosphate [RHEA:48556]

Pathway: 5,6,7,8-tetrahydromethanopterin biosynthesis (cofactor biosynthesis) in Halobellus clavatus.
